Pathway: Galactose metabolism - Pseudodesulfovibrio methanolicus
KEGG pathway pmen00052
Organism: Pseudodesulfovibrio methanolicus (Prokaryotes > Bacteria > Thermodesulfobacteriota > Pseudodesulfovibrio)
Projected from a reference pathway through KEGG orthologs, so not all of it need apply to this organism.
Only part of this genome's gene assignments is listed here.
Class: Metabolism > Carbohydrate metabolism

Reactions
UDP-alpha-D-galactose <=> UDP-glucose. UDP-glucose <=> UDP-alpha-D-galactose (R00291, EC 5.1.3.2). Catalysed by UDP-glucose 4-epimerase: galE (V8V93_16075).
D-Glucose 1-phosphate <=> UDP-glucose. UTP + D-Glucose 1-phosphate <=> Diphosphate + UDP-glucose (R00289, EC 2.7.7.9). Catalysed by UTP--glucose-1-phosphate uridylyltransferase: galU (V8V93_14295).

Modules complete in this genome
Galactose degradation, Leloir pathway, galactose => alpha-D-glucose-1P (M00632)
UDP-Galf biosynthesis, UDP-Glc => UDP-Galf (M01004)
